Fatty acid activation in Marivirga tractuosa DSM 4126
Subsystem of EMBL GEMs Marivirga tractuosa DSM 4126, a genome-scale metabolic model of Marivirga tractuosa DSM 4126. It holds 3 reactions and 2 genes.
The model file names no subsystems; reactions are grouped by the subsystem or pathway that their identifiers have in BiGG, VMH, KEGG or MetaCyc, so a group may be only a fragment of its pathway.

- ATP + CoA + Hexadecanoate (n-C16:0) -> AMP + Palmitoyl-CoA (n-C16:0CoA) + Diphosphate in the cytosol. Fatty acid  CoA ligase  hexadecanoate (EC 6.2.1.3), encoded by WP_013454648.1 or WP_013455744.1.
- ATP + CoA + Hexadecenoate (n-C16:1) -> AMP + Hexadecenoyl-CoA (n-C16:1CoA) + Diphosphate in the cytosol. Fatty acid  CoA ligase  hexadecenoate, encoded by WP_013455744.1.
- ATP + CoA + Octadecenoate (n-C18:1) -> AMP + Octadecenoyl-CoA (n-C18:1CoA) + Diphosphate in the cytosol. Fatty acid  CoA ligase  octadecenoate, encoded by WP_013455744.1.

Genes: WP_013454648.1, WP_013455744.1